Receptor: Pag.B10G000294.3.v3.1
Organism: Populus alba x Populus glandulosa

Ligands in cell-cell communication lists:
Pag.A08G001129.2.v3.1: listed by PlantPhoneDB; from orthologs
Pag.A08G001129.3.v3.1: listed by PlantPhoneDB; from orthologs
Pag.B08G001074.4.v3.1: listed by PlantPhoneDB; from orthologs